Carbohydrate-active enzymes of one genome, by CAZy family (locus or protein name [GenBank protein]).
Glycoside Hydrolases (GH) in 88 proteins; GlycosylTransferases (GT) in 43 proteins; Polysaccharide Lyases (PL) in 2 proteins; Carbohydrate Esterases (CE) in 2 proteins; Carbohydrate-Binding Modules (CBM) in 12 proteins

GH1 (4): GCM10025877_18750 [BDZ64937.1]; GCM10025877_16230 (fragment) [BDZ64685.1]; GCM10025877_01640 (fragment) [BDZ63226.1]; GCM10025877_33640 [BDZ66426.1]
GH2 (4): GCM10025877_09480 [BDZ64010.1]; GCM10025877_16180 [BDZ64680.1]; GCM10025877_33550 (fragment) [BDZ66417.1]; GCM10025877_08780 [BDZ63940.1]
GH3 (17): GCM10025877_07040 [BDZ63766.1]; GCM10025877_22500 [BDZ65312.1]; GCM10025877_22710 (Bglx_2) [BDZ65333.1]; GCM10025877_20200 [BDZ65082.1]; GCM10025877_18150 [BDZ64877.1]; GCM10025877_08720 [BDZ63934.1]; GCM10025877_22310 (fragment) [BDZ65293.1]; GCM10025877_23790 (fragment) [BDZ65441.1]; GCM10025877_23570 [BDZ65419.1]; GCM10025877_22320 (fragment) [BDZ65294.1]; GCM10025877_22340 [BDZ65296.1]; GCM10025877_13820 (fragment) [BDZ64444.1]; GCM10025877_33520 [BDZ66414.1]; GCM10025877_25640 [BDZ65626.1]; GCM10025877_23780 (fragment) [BDZ65440.1]; GCM10025877_16210 (fragment) [BDZ64683.1]; GCM10025877_22280 (Bglx_1) [BDZ65290.1]
GH6 (1): GCM10025877_18690 [BDZ64931.1]
GH13 (5): GCM10025877_01250 (fragment) [BDZ63187.1]; GCM10025877_01280 (Glge1) (fragment) [BDZ63190.1]; GCM10025877_18830 [BDZ64945.1]; GCM10025877_19170 [BDZ64979.1]; GCM10025877_19960 [BDZ65058.1]
GH13+CBM48+GH13 (1): GCM10025877_19570 [BDZ65019.1]
GH15 (1): GCM10025877_05660 [BDZ63628.1]
GH16 (1): GCM10025877_20970 [BDZ65159.1]
GH20 (1): GCM10025877_06890 (fragment) [BDZ63751.1]
GH29 (3): GCM10025877_21280 (fragment) [BDZ65190.1]; GCM10025877_21290 (fragment) [BDZ65191.1]; GCM10025877_09920 [BDZ64054.1]
GH31 (1): GCM10025877_10270 [BDZ64089.1]
GH35 (1): GCM10025877_16890 [BDZ64751.1]
GH36 (1): GCM10025877_02120 [BDZ63274.1]
GH39+CBM35+CBM35+CBM35 (1): GCM10025877_22210 [BDZ65283.1]
GH42 (7): GCM10025877_14040 [BDZ64466.1]; GCM10025877_22790 (fragment) [BDZ65341.1]; GCM10025877_25740 (fragment) [BDZ65636.1]; GCM10025877_25730 (fragment) [BDZ65635.1]; GCM10025877_22840 (fragment) [BDZ65346.1]; GCM10025877_10280 [BDZ64090.1]; GCM10025877_02160 [BDZ63278.1]
GH43 (1): GCM10025877_33600 [BDZ66422.1]
GH43+CBM91 (1): GCM10025877_08710 [BDZ63933.1]
GH43+CBMnc (1): GCM10025877_20280 (fragment) [BDZ65090.1]
GH43+GH43 (1): GCM10025877_10440 [BDZ64106.1]
GH51 (1): GCM10025877_25710 (Abfa3) [BDZ65633.1]
GH53+CBM61+CBM61 (1): GCM10025877_14000 [BDZ64462.1]
GH55 (1): GCM10025877_14490 [BDZ64511.1]
GH63 (1): GCM10025877_22160 [BDZ65278.1]
GH65 (1): GCM10025877_16060 [BDZ64668.1]
GH78 (13): GCM10025877_22290 [BDZ65291.1]; GCM10025877_18560 [BDZ64918.1]; GCM10025877_33650 (RamA) [BDZ66427.1]; GCM10025877_18470 (fragment) [BDZ64909.1]; GCM10025877_23580 [BDZ65420.1]; GCM10025877_20070 (fragment) [BDZ65069.1]; GCM10025877_20220 [BDZ65084.1]; GCM10025877_13750 [BDZ64437.1]; GCM10025877_25260 [BDZ65588.1]; GCM10025877_20080 (fragment) [BDZ65070.1]; GCM10025877_22730 (fragment) [BDZ65335.1]; GCM10025877_17550 [BDZ64817.1]; GCM10025877_16090 [BDZ64671.1]
GH87 (1): GCM10025877_00470 [BDZ63109.1]
GH92 (1): GCM10025877_02610 (fragment) [BDZ63323.1]
GH95 (1): GCM10025877_10290 [BDZ64091.1]
GH106 (2): GCM10025877_23400 (fragment) [BDZ65402.1]; GCM10025877_16900 (fragment) [BDZ64752.1]
GH141 (2): GCM10025877_10120 (fragment) [BDZ64074.1]; GCM10025877_10110 (fragment) [BDZ64073.1]
GH159 (1): GCM10025877_25800 [BDZ65642.1]
GHnc (4): GCM10025877_24250 [BDZ65487.1]; GCM10025877_16910 (fragment) [BDZ64753.1]; GCM10025877_23410 (fragment) [BDZ65403.1]; GCM10025877_21190 [BDZ65181.1]
GT1 (6): GCM10025877_00130 (fragment) [BDZ63075.1]; GCM10025877_34570 (fragment) [BDZ66519.1]; GCM10025877_00140 (fragment) [BDZ63076.1]; GCM10025877_21430 [BDZ65205.1]; GCM10025877_34580 (fragment) [BDZ66520.1]; GCM10025877_21220 [BDZ65184.1]
GT2 (12): GCM10025877_11540 [BDZ64216.1]; GCM10025877_21100 [BDZ65172.1]; GCM10025877_03050 (ExoA) [BDZ63367.1]; GCM10025877_14640 [BDZ64526.1]; GCM10025877_05540 (fragment) [BDZ63616.1]; GCM10025877_18120 [BDZ64874.1]; GCM10025877_27140 (fragment) [BDZ65776.1]; GCM10025877_27120 (fragment) [BDZ65774.1]; GCM10025877_27270 [BDZ65789.1]; GCM10025877_27330 [BDZ65795.1]; GCM10025877_14590 [BDZ64521.1]; GCM10025877_27230 [BDZ65785.1]
GT4 (11): GCM10025877_14610 [BDZ64523.1]; GCM10025877_14530 [BDZ64515.1]; GCM10025877_33350 [BDZ66397.1]; GCM10025877_32170 [BDZ66279.1]; GCM10025877_33410 [BDZ66403.1]; GCM10025877_14560 [BDZ64518.1]; GCM10025877_27110 [BDZ65773.1]; GCM10025877_14580 [BDZ64520.1]; GCM10025877_14710 [BDZ64533.1]; GCM10025877_02620 [BDZ63324.1]; GCM10025877_26770 [BDZ65739.1]
GT4+GT2 (1): GCM10025877_14550 [BDZ64517.1]
GT4+GT4 (1): GCM10025877_14570 [BDZ64519.1]
GT20 (1): GCM10025877_02440 [BDZ63306.1]
GT28 (1): GCM10025877_31530 [BDZ66215.1]
GT35 (1): GCM10025877_01270 [BDZ63189.1]
GT39 (1): GCM10025877_05120 [BDZ63574.1]
GT51 (2): GCM10025877_02050 [BDZ63267.1]; GCM10025877_26270 [BDZ65689.1]
GT119 (1): GCM10025877_16010 [BDZ64663.1]
GTnc (4): GCM10025877_23470 [BDZ65409.1]; GCM10025877_30870 [BDZ66149.1]; GCM10025877_27430 [BDZ65805.1]; GCM10025877_03030 [BDZ63365.1]
PL1 (1): GCM10025877_30510 (PeL) [BDZ66113.1]
PL27 (1): GCM10025877_13650 [BDZ64427.1]
CE7 (1): GCM10025877_10330 [BDZ64095.1]
CE9 (1): GCM10025877_06900 (NagA) [BDZ63752.1]
CBM48+GH13 (4): GCM10025877_18840 (GlgX) [BDZ64946.1]; GCM10025877_01240 (fragment) [BDZ63186.1]; GCM10025877_01290 (GlgB) [BDZ63191.1]; GCM10025877_18820 (TreZ) [BDZ64944.1]
CBM50 (1): GCM10025877_31390 [BDZ66201.1]
CBM66+CBM5+CBM5+GH28 (1): GCM10025877_13710 [BDZ64433.1]

This is Agromyces mangrovi (ex Wang et al. 2018) NBRC 112812.